DNA damage response > interstrand crosslink (ICL) repair > dsDNA helicase (FANCJ)
Cardamine hirsuta, MapMan bin assignment (PLAZA 5.0)

Identifier: 14.8.2
Parent bin: DNA damage response > interstrand crosslink (ICL) repair

Genes assigned to this bin (2):
- CARHR021170
- CARHR021190
